A KEGG organism pathway
Organism: Rhodocyclaceae bacterium Thauera-like (Prokaryotes > Bacteria > Betaproteobacteria > unclassified Rhodocyclaceae)
Derived from the reference map by orthology, which does not show that the pathway is active here.

[Reaction sequence 1]
Step 1: L-Glutamate => L-Glutamyl 5-phosphate. ATP + L-Glutamate <=> ADP + L-Glutamyl 5-phosphate (R00239, EC 2.7.2.11). Catalysed by glutamate 5-kinase: B4966_05120.
Step 2: L-Glutamyl 5-phosphate => L-Glutamate 5-semialdehyde. L-Glutamate 5-semialdehyde + Orthophosphate + NADP+ <=> L-Glutamyl 5-phosphate + NADPH + H+ (R03313, EC 1.2.1.41). Catalysed by glutamate-5-semialdehyde dehydrogenase: B4966_11105.
Step 3: L-Glutamate 5-semialdehyde <=> (S)-1-Pyrroline-5-carboxylate. L-Glutamate 5-semialdehyde <=> (S)-1-Pyrroline-5-carboxylate + H2O (R03314). Non-enzymatic.
Step 4: (S)-1-Pyrroline-5-carboxylate <=> L-Proline. L-Proline + NADP+ <=> (S)-1-Pyrroline-5-carboxylate + NADPH + H+ (R01251, EC 1.5.1.2). Catalysed by pyrroline-5-carboxylate reductase: B4966_02540.

[Reaction sequence 2]
Step 1: L-Proline => (S)-1-Pyrroline-5-carboxylate. L-Proline + Quinone <=> (S)-1-Pyrroline-5-carboxylate + Hydroquinone (R01253, EC 1.5.5.2). Catalysed by RHH-type transcriptional regulator, proline utilization regulon repressor / proline dehydrogenase / delta 1-pyrroline-5-carboxylate dehydrogenase: putA (B4966_02950).
Step 2: (S)-1-Pyrroline-5-carboxylate <=> L-Glutamate 5-semialdehyde. L-Glutamate 5-semialdehyde <=> (S)-1-Pyrroline-5-carboxylate + H2O (R03314). Non-enzymatic.
Step 3: L-Glutamate 5-semialdehyde => L-Glutamate. L-Glutamate 5-semialdehyde + NADP+ + H2O <=> L-Glutamate + NADPH + H+ (R13148, EC 1.2.1.88). Catalysed by RHH-type transcriptional regulator, proline utilization regulon repressor / proline dehydrogenase / delta 1-pyrroline-5-carboxylate dehydrogenase: putA.

[Reaction sequence 3]
Step 1: L-Ornithine <=> L-Glutamate 5-semialdehyde. L-Ornithine + 2-Oxoglutarate <=> L-Glutamate 5-semialdehyde + L-Glutamate (R00667, EC 2.6.1.13). Catalysed by ornithine--oxo-acid transaminase: B4966_01340.
Step 2: L-Glutamate 5-semialdehyde <=> (S)-1-Pyrroline-5-carboxylate. L-Glutamate 5-semialdehyde <=> (S)-1-Pyrroline-5-carboxylate + H2O (R03314). Non-enzymatic.
Step 3: (S)-1-Pyrroline-5-carboxylate <=> L-Proline. L-Proline + NAD+ <=> (S)-1-Pyrroline-5-carboxylate + NADH + H+ (R01248, EC 1.5.1.2). Catalysed by pyrroline-5-carboxylate reductase: B4966_02540. Alternatively: Reaction R01251 (B4966_02540), as in step 4 of reaction sequence 1.
Step 4: L-Proline => (S)-1-Pyrroline-5-carboxylate. Reaction R01253 (putA), as in step 1 of reaction sequence 2.

[Reaction sequence 4 (genes listed for only part of it)]
Step 1: L-Arginine => Agmatine. L-Arginine <=> Agmatine + CO2 (R00566, EC 4.1.1.19). Catalysed by arginine decarboxylase: B4966_12295.
Step 2: Agmatine => Putrescine. Reaction R01157. No gene is listed for this step.
Step 3: New starting compound: S-Adenosyl-L-methionine => S-Adenosylmethioninamine. S-Adenosyl-L-methionine + H+ <=> S-Adenosylmethioninamine + CO2 (R00178, EC 4.1.1.50). Catalysed by S-adenosylmethionine decarboxylase: B4966_15045.
Step 4: S-Adenosylmethioninamine + Putrescine => Spermidine. S-Adenosylmethioninamine + Putrescine <=> 5'-Methylthioadenosine + Spermidine (R01920, EC 2.5.1.16). Catalysed by spermidine synthase: B4966_07155, B4966_15040.

[Further reactions]
- N4-Acetylaminobutanal => 4-Acetamidobutanoate. N4-Acetylaminobutanal + NAD+ + H2O <=> 4-Acetamidobutanoate + NADH + H+ (R05050, EC 1.2.1.3). Catalysed by aldehyde dehydrogenase (NAD+): B4966_03365.
- 4-Aminobutyraldehyde => 4-Aminobutanoate. 4-Aminobutyraldehyde + NADP+ + H2O <=> 4-Aminobutanoate + NADPH + H+ (R01986, EC 1.2.1.3). Catalysed by aldehyde dehydrogenase (NAD+): B4966_03365.
- 4-Aminobutyraldehyde => 4-Aminobutanoate. 4-Aminobutyraldehyde + NAD+ + H2O <=> 4-Aminobutanoate + NADH + H+ (R02549, EC 1.2.1.3). Catalysed by aldehyde dehydrogenase (NAD+): B4966_03365.
- L-Glutamate 5-semialdehyde => L-Glutamate. L-Glutamate 5-semialdehyde + NAD+ + H2O <=> L-Glutamate + NADH + H+ (R00245, EC 1.2.1.88). Catalysed by RHH-type transcriptional regulator, proline utilization regulon repressor / proline dehydrogenase / delta 1-pyrroline-5-carboxylate dehydrogenase: putA.
- (S)-1-Pyrroline-5-carboxylate => L-Glutamate. (S)-1-Pyrroline-5-carboxylate + NAD+ + 2 H2O <=> L-Glutamate + NADH + H+ (R00707, EC 1.2.1.88). Catalysed by RHH-type transcriptional regulator, proline utilization regulon repressor / proline dehydrogenase / delta 1-pyrroline-5-carboxylate dehydrogenase: putA.
- L-1-Pyrroline-3-hydroxy-5-carboxylate => Hydroxyproline. Hydroxyproline + NAD+ <=> L-1-Pyrroline-3-hydroxy-5-carboxylate + NADH + H+ (R03291, EC 1.5.1.2). Catalysed by pyrroline-5-carboxylate reductase: B4966_02540.
- L-1-Pyrroline-3-hydroxy-5-carboxylate => Hydroxyproline. Hydroxyproline + NADP+ <=> L-1-Pyrroline-3-hydroxy-5-carboxylate + NADPH + H+ (R03293, EC 1.5.1.2). Catalysed by pyrroline-5-carboxylate reductase: B4966_02540.
- L-4-Hydroxyglutamate semialdehyde => L-erythro-4-Hydroxyglutamate. L-erythro-4-Hydroxyglutamate + NADH + H+ <=> L-4-Hydroxyglutamate semialdehyde + NAD+ + H2O (R05051, EC 1.2.1.88). Catalysed by RHH-type transcriptional regulator, proline utilization regulon repressor / proline dehydrogenase / delta 1-pyrroline-5-carboxylate dehydrogenase: putA.
- L-erythro-4-Hydroxyglutamate => (4R)-4-Hydroxy-2-oxoglutarate. D-Aspartate + (4R)-4-Hydroxy-2-oxoglutarate <=> Oxaloacetate + L-erythro-4-Hydroxyglutamate (R05053, EC 2.6.1.21). Catalysed by D-alanine transaminase: B4966_00260.
- L-1-Pyrroline-3-hydroxy-5-carboxylate => L-erythro-4-Hydroxyglutamate. L-1-Pyrroline-3-hydroxy-5-carboxylate + NAD+ + 2 H2O <=> L-erythro-4-Hydroxyglutamate + NADH + H+ (R04444, EC 1.2.1.88). Catalysed by RHH-type transcriptional regulator, proline utilization regulon repressor / proline dehydrogenase / delta 1-pyrroline-5-carboxylate dehydrogenase: putA.
- L-1-Pyrroline-3-hydroxy-5-carboxylate => L-erythro-4-Hydroxyglutamate. L-1-Pyrroline-3-hydroxy-5-carboxylate + NADP+ + 2 H2O <=> L-erythro-4-Hydroxyglutamate + NADPH + H+ (R04445, EC 1.2.1.88). Catalysed by RHH-type transcriptional regulator, proline utilization regulon repressor / proline dehydrogenase / delta 1-pyrroline-5-carboxylate dehydrogenase: putA.
- Peptide => L-Proline. Peptide + H2O <=> L-Proline + Peptide (R00135, EC 3.4.11.5). Catalysed by proline iminopeptidase: B4966_08290.

Name of this pathway: Arginine and proline metabolism - Rhodocyclaceae bacterium Thauera-like
KEGG pathway rbh00330
Class: Metabolism > Amino acid metabolism

[Modules complete in this genome]
- Proline biosynthesis, glutamate => proline (M00015)
- Proline degradation, proline => glutamate (M00970)
